Lipoprotein biosynthesis (signal peptide cleavage) in Psychrobacter piscatorii

Class: Protein modification. Proteins placed by automatic annotation (unreviewed entries).

Other members. Genes: lspA (AS194_03105, A0A0T6DPH9)
